A KEGG organism pathway
Organism: Pseudomonas asiatica (Prokaryotes > Bacteria > other Gammaproteobacteria > Pseudomonas)
Genes are placed on KEGG's reference pathway by orthology. The organism may not use every step.
Only part of this genome's gene assignments is listed here.

## Genes
* flgA (LG197_25730): flagellar basal body P-ring formation protein FlgA [K02386]
* flgB (LG197_25715): flagellar basal-body rod protein FlgB [K02387]
* flgC (LG197_25710): flagellar basal-body rod protein FlgC [K02388]
* flgD (LG197_25705): flagellar basal-body rod modification protein FlgD [K02389]
* flgE (LG197_25700): flagellar hook protein FlgE [K02390]
* flgF (LG197_25690): flagellar basal-body rod protein FlgF [K02391]
* flgG (LG197_25685): flagellar basal-body rod protein FlgG [K02392]
* flgH (LG197_25680): flagellar L-ring protein FlgH [K02393]
* flgJ (LG197_25670): peptidoglycan hydrolase FlgJ [K02395]
* flgK (LG197_25665): flagellar hook-associated protein 1 [K02396]
* LG197_25660: flagellar hook-associated protein 3 [K02397]
* flgM (LG197_25735): negative regulator of flagellin synthesis FlgM [K02398]
* LG197_25740: flagellar protein FlgN [K02399]
* flhA (LG197_25445): flagellar biosynthesis protein FlhA [K02400]
* flhB (LG197_25450): flagellar biosynthesis protein FlhB [K02401]
* fliA (LG197_25430): RNA polymerase sigma factor FliA [K02405]
* fliD (LG197_25640): flagellar hook-associated protein 2 [K02407]
* fliE (LG197_25535): flagellar hook-basal body complex protein FliE [K02408]
* fliF (LG197_25530): flagellar M-ring protein FliF [K02409]
* fliG (LG197_25525): flagellar motor switch protein FliG [K02410]
* fliH (LG197_25520): flagellar assembly protein FliH [K02411]
* fliI (LG197_25515): flagellar protein export ATPase FliI [K02412; EC 7.4.2.8]
* fliJ (LG197_25510): flagellar protein FliJ [K02413]
* LG197_25490: flagellar hook-length control protein FliK [K02414]
* fliL (LG197_03805): flagellar protein FliL [K02415]
* fliL (LG197_25485): flagellar protein FliL [K02415]
* fliM (LG197_25480): flagellar motor switch protein FliM [K02416]
* fliN (LG197_25475): flagellar motor switch protein FliN [K02417]
* fliO (LG197_25470): flagellar protein FliO/FliZ [K02418]
* fliP (LG197_25465): flagellar biosynthesis protein FliP [K02419]
* fliQ (LG197_25460): flagellar biosynthesis protein FliQ [K02420]
* fliR (LG197_25455): flagellar biosynthesis protein FliR [K02421]
* fliS (LG197_25635): flagellar secretion chaperone FliS [K02422]
* LG197_25630: flagellar protein FliT [K02423]
* motA (LG197_02215): flagellar motor stator protein MotA [K02556]
* motB (LG197_02210): chemotaxis protein MotB [K02557]
* motD (LG197_25400): chemotaxis protein MotB [K02557]
* rpoD (LG197_07075): RNA polymerase primary sigma factor [K03086]
* fleQ (LG197_25625): transcriptional regulator FleQ [K10941]
* LG197_25540: sigma-54 dependent transcriptional regulator [K10943]

The pathway described above: Flagellar assembly - Pseudomonas asiatica
KEGG pathway pasi02040
Class: Cellular Processes > Cell motility
